Amino acid metabolism > aspartate group amino acid biosynthesis > aspartate-derived amino acids > isoleucine > ketol-acid reductoisomerase
Manihot esculenta, MapMan bin assignment (MapMan store resource 540)

Identifier: 4.2.2.8.4
Parent bin: Amino acid metabolism > aspartate group amino acid biosynthesis > aspartate-derived amino acids > isoleucine

Genes assigned to this bin (3):
- LOC110603740 (ketol-acid reductoisomerase, chloroplastic)
- LOC110605359 (ketol-acid reductoisomerase, chloroplastic)
- LOC110629306 (ketol-acid reductoisomerase, chloroplastic)
